# Propanoate metabolism - Melampsora larici-populina
KEGG pathway mlr00640
Organism: Melampsora larici-populina (Eukaryotes > Fungi > Basidiomycetes > Pucciniomycetes)
Genes are placed on KEGG's reference pathway by orthology. The organism may not use every step.
Class: Metabolism > Carbohydrate metabolism

Malonate semialdehyde pathway, propanoyl-CoA => acetyl-CoA (module M00013, partly present)
1. Propanoyl-CoA <=> Propenoyl-CoA. Propanoyl-CoA + Oxygen <=> Propenoyl-CoA + Hydrogen peroxide (R12356, EC 1.3.3.6). Catalysed by acyl-CoA oxidase: MELLADRAFT_46146, MELLADRAFT_46896.
2. Propenoyl-CoA <=> 3-Hydroxypropionyl-CoA. 3-Hydroxypropionyl-CoA <=> Propenoyl-CoA + H2O (R03045, EC 4.2.1.17, 4.2.1.-). Catalysed by enoyl-CoA hydratase: MELLADRAFT_34335; multifunctional beta-oxidation protein: MELLADRAFT_77364, MELLADRAFT_84774.
3. 3-Hydroxypropionyl-CoA => 3-Hydroxypropanoate. 3-Hydroxypropanoate + CoA <=> 3-Hydroxypropionyl-CoA + H2O (R03158, EC 3.1.2.4). Catalysed by 3-hydroxyisobutyryl-CoA hydrolase: MELLADRAFT_35047, MELLADRAFT_93702.
4. 3-Hydroxypropanoate <=> 3-Oxopropanoate. Reaction R01608. No gene is listed for this step.
5. 3-Oxopropanoate => Acetyl-CoA. 3-Oxopropanoate + CoA + NAD+ <=> Acetyl-CoA + CO2 + NADH + H+ (R00705, EC 1.2.1.18, 1.2.1.27). Catalysed by malonate-semialdehyde dehydrogenase (acetylating) / methylmalonate-semialdehyde dehydrogenase: MELLADRAFT_46521. Alternatively: 3-Oxopropanoate + CoA + NADP+ <=> Acetyl-CoA + CO2 + NADPH + H+ (R00706, EC 1.2.1.18). Catalysed by malonate-semialdehyde dehydrogenase (acetylating) / methylmalonate-semialdehyde dehydrogenase: MELLADRAFT_46521.

Further reactions
  Oxaloacetate + Propanoyl-CoA <=> 2-Methylcitrate. 2-Methylcitrate + CoA <=> Propanoyl-CoA + Oxaloacetate + H2O (R00931, EC 2.3.3.5). Catalysed by 2-methylcitrate synthase: MELLADRAFT_45441.
  2-Methylcitrate => (Z)-But-2-ene-1,2,3-tricarboxylate. 2-Methylcitrate <=> (Z)-But-2-ene-1,2,3-tricarboxylate + H2O (R04424, EC 4.2.1.79). Catalysed by 2-methylcitrate dehydratase: MELLADRAFT_33642.
  (2S,3R)-3-Hydroxybutane-1,2,3-tricarboxylate <=> Succinate. (2S,3R)-3-Hydroxybutane-1,2,3-tricarboxylate <=> Pyruvate + Succinate (R00409, EC 4.1.3.30). Catalysed by isocitrate/methylisocitrate lyase: MELLADRAFT_48703, MELLADRAFT_55473.
  Propanoyl-CoA <=> Propionyladenylate. Propionyladenylate + CoA <=> AMP + Propanoyl-CoA (R00926, EC 6.2.1.1). Catalysed by acetyl-CoA synthetase: MELLADRAFT_75563.
  Propionyladenylate <=> Propanoate. ATP + Propanoate <=> Diphosphate + Propionyladenylate (R01354, EC 6.2.1.1). Catalysed by acetyl-CoA synthetase: MELLADRAFT_75563.
  Thiamin diphosphate + 2-Oxobutanoate => 2-(alpha-Hydroxypropyl)thiamine diphosphate. 2-Oxobutanoate + Thiamin diphosphate <=> 2-(alpha-Hydroxypropyl)thiamine diphosphate + CO2 (R10996, EC 1.2.4.4). Catalysed by 2-oxoisovalerate dehydrogenase E1 component subunit alpha: MELLADRAFT_46840; 2-oxoisovalerate dehydrogenase E1 component subunit beta: MELLADRAFT_87178.
  2-(alpha-Hydroxypropyl)thiamine diphosphate + Enzyme N6-(lipoyl)lysine <=> Enzyme N6-(S-propyldihydrolipoyl)lysine + Thiamin diphosphate (R10997, EC 1.2.4.4). Catalysed by 2-oxoisovalerate dehydrogenase E1 component subunit alpha: MELLADRAFT_46840; 2-oxoisovalerate dehydrogenase E1 component subunit beta: MELLADRAFT_87178.
  Enzyme N6-(S-propyldihydrolipoyl)lysine => Enzyme N6-(dihydrolipoyl)lysine + Propanoyl-CoA. Propanoyl-CoA + Enzyme N6-(dihydrolipoyl)lysine <=> CoA + Enzyme N6-(S-propyldihydrolipoyl)lysine (R10998, EC 2.3.1.168). Catalysed by 2-oxoisovalerate dehydrogenase E2 component (dihydrolipoyl transacylase): MELLADRAFT_114902.
  Enzyme N6-(dihydrolipoyl)lysine => Enzyme N6-(lipoyl)lysine. Enzyme N6-(dihydrolipoyl)lysine + NAD+ <=> Enzyme N6-(lipoyl)lysine + NADH + H+ (R07618, EC 1.8.1.4). Catalysed by dihydrolipoyl dehydrogenase: MELLADRAFT_117424.
  beta-Alanine <=> 3-Oxopropanoate. beta-Alanine + 2-Oxoglutarate <=> 3-Oxopropanoate + L-Glutamate (R00908, EC 2.6.1.19). Catalysed by 4-aminobutyrate aminotransferase / (S)-3-amino-2-methylpropionate transaminase: MELLADRAFT_33755.
  Acetyl-CoA => Malonyl-CoA. ATP + Acetyl-CoA + HCO3- <=> ADP + Orthophosphate + Malonyl-CoA (R00742, EC 6.4.1.2). Catalysed by acetyl-CoA carboxylase / biotin carboxylase 1: MELLADRAFT_48710.
  (S)-Methylmalonate semialdehyde => Propanoyl-CoA. (S)-Methylmalonate semialdehyde + CoA + NAD+ <=> Propanoyl-CoA + CO2 + NADH + H+ (R00935, EC 1.2.1.27). Catalysed by malonate-semialdehyde dehydrogenase (acetylating) / methylmalonate-semialdehyde dehydrogenase: MELLADRAFT_46521.
  Succinate <=> Succinyl-CoA. GTP + Succinate + CoA <=> GDP + Orthophosphate + Succinyl-CoA (R00432, EC 6.2.1.4). Catalysed by succinyl-CoA synthetase alpha subunit: MELLADRAFT_45876; succinyl-CoA synthetase beta subunit: MELLADRAFT_89885.

Compounds on the reference map, across all species
Acetyl-CoA; Oxaloacetate; Succinate; Thiamin diphosphate; Malonyl-CoA; Succinyl-CoA; beta-Alanine; Propanoyl-CoA; 2-Oxobutanoate; Glycerone phosphate; Propanoate; (S)-Lactate; 3-Oxopropanoate; (S)-Lactaldehyde; Propanal; Acrylic acid; Methylglyoxal; Propane-1,2-diol; (S)-Methylmalonyl-CoA; Propynoate; Lactoyl-CoA; Propenoyl-CoA; 3-Hydroxypropanoate; (R)-Methylmalonyl-CoA; Methylmalonate; 2-Methylcitrate; beta-Alanyl-CoA; Propanoyl phosphate; (Z)-But-2-ene-1,2,3-tricarboxylate; (2S,3R)-3-Hydroxybutane-1,2,3-tricarboxylate; Hydroxyacetone; 3-Hydroxypropionyl-CoA; Propane-1-ol; Propionyladenylate; 2-Hydroxybutanoic acid; 3-Oxopropionyl-CoA; (S)-Methylmalonate semialdehyde; Enzyme N6-(lipoyl)lysine; Enzyme N6-(dihydrolipoyl)lysine; 2-(alpha-Hydroxypropyl)thiamine diphosphate; Enzyme N6-(S-propyldihydrolipoyl)lysine; 2-Methyl-trans-aconitate

Related pathways
  Glycolysis / Gluconeogenesis; Citrate cycle (TCA cycle); Glycine, serine and threonine metabolism; Cysteine and methionine metabolism; Valine, leucine and isoleucine degradation; beta-Alanine metabolism; Pyruvate metabolism; C5-Branched dibasic acid metabolism; Pantothenate and CoA biosynthesis
